One subsystem of 699240.12 (emmamglass/PATHGENN), a genome-scale metabolic model of Candidatus Lachnocurva vaginae: 3 reactions and 1 gene.
The model file names no subsystems; reactions are grouped by the subsystem or pathway that their identifiers have in BiGG, VMH, KEGG or MetaCyc, so a group may be only a fragment of its pathway.
Identifiers like cbac:JI75_06690 are KEGG genes, often of other species, which seem to stand in for this genome's matching genes.

1. (S)-Methylmalonate semialdehyde:NAD+ oxidoreductase, EC 1.2.1.3
   3-Oxo-2-methylpropanoate + H2O + NAD <=> Methylmalonate + NADH + 2 H+  (cytosol)
   Genes: cbac:JI75_06690

2. 3-Methylbutanoyl-CoA:(acceptor) 2,3-oxidoreductase, EC 1.3.8.4, 1.3.99.10, 1.3.99.3
   Isovaleryl-CoA + FAD <=> Dimethylacryloyl-CoA + FADH2  (cytosol)

3. (S)-3-Hydroxy-3-Methylglutaryl-Coa Hydro-Lyase (Trans-3-Methylglutaconyl-Coa-Forming), EC 4.2.1.18
   HMG-CoA <=> 3-Methylglutaconyl-CoA + H2O  (cytosol)

Subsystem: Valine, leucine and isoleucine degradation